A KEGG organism pathway
Organism: Bradymonas sediminis (Prokaryotes > Bacteria > Deltaproteobacteria > Bradymonas)
Genes are placed on KEGG's reference pathway by orthology. The organism may not use every step.
Only part of this genome's gene assignments is listed here.

[Reaction sequence 1]
(1) Phosphatidate => CDP-diacylglycerol. CTP + Phosphatidate <=> Diphosphate + CDP-diacylglycerol (R01799, EC 2.7.7.41). Catalysed by phosphatidate cytidylyltransferase: DN745_13550.
(2) CDP-diacylglycerol => Phosphatidylserine. CDP-diacylglycerol + L-Serine <=> CMP + Phosphatidylserine (R01800, EC 2.7.8.8). Catalysed by CDP-diacylglycerol---serine O-phosphatidyltransferase: DN745_02035, pssA (DN745_02240).
(3) Phosphatidylserine => Phosphatidylethanolamine. Phosphatidylserine <=> Phosphatidylethanolamine + CO2 (R02055, EC 4.1.1.65). Catalysed by phosphatidylserine decarboxylase: psd (DN745_08730).

[Further reactions]
  1,2-Diacyl-sn-glycerol => Phosphatidate. ATP + 1,2-Diacyl-sn-glycerol <=> ADP + Phosphatidate (R02240, EC 2.7.1.107). Catalysed by diacylglycerol kinase (ATP): DN745_02080.
  sn-Glycerol 3-phosphate <=> Glycerone phosphate. sn-Glycerol 3-phosphate + NAD+ <=> Glycerone phosphate + NADH + H+ (R00842, EC 1.1.1.94). Catalysed by glycerol-3-phosphate dehydrogenase (NAD(P)+): DN745_15325, DN745_18755.
  1-Acyl-sn-glycerol 3-phosphate => Phosphatidate. Phosphatidate + CoA <=> 1-Acyl-sn-glycerol 3-phosphate + Acyl-CoA (R02241, EC 2.3.1.51). Catalysed by 1-acyl-sn-glycerol-3-phosphate acyltransferase: DN745_13495.
  Glycerone phosphate => sn-Glycerol 1-phosphate. sn-Glycerol 1-phosphate + NAD+ <=> Glycerone phosphate + NADH + H+ (R05679, EC 1.1.1.261). Catalysed by glycerol-1-phosphate dehydrogenase [NAD(P)+]: DN745_16325.
  Glycerone phosphate => sn-Glycerol 1-phosphate. sn-Glycerol 1-phosphate + NADP+ <=> Glycerone phosphate + NADPH + H+ (R05680, EC 1.1.1.261). Catalysed by glycerol-1-phosphate dehydrogenase [NAD(P)+]: DN745_16325.
  sn-Glycerol 3-phosphate <=> Glycerone phosphate. sn-Glycerol 3-phosphate + NADP+ <=> Glycerone phosphate + NADPH + H+ (R00844, EC 1.1.1.94). Catalysed by glycerol-3-phosphate dehydrogenase (NAD(P)+): DN745_15325, DN745_18755.
  sn-Glycerol 3-phosphate <=> Glycerone phosphate. sn-Glycerol 3-phosphate + FAD <=> Glycerone phosphate + FADH2 (R00848, EC 1.1.5.3). Catalysed by glycerol-3-phosphate dehydrogenase: DN745_03390; glycerol-3-phosphate dehydrogenase subunit B: DN745_03385.
  sn-Glycerol 3-phosphate => 1-Acyl-sn-glycerol 3-phosphate. sn-Glycerol 3-phosphate + Acyl-CoA <=> 1-Acyl-sn-glycerol 3-phosphate + CoA (R00851, EC 2.3.1.15). Catalysed by glycerol-3-phosphate O-acyltransferase: DN745_15390, DN745_18750.
  sn-Glycerol 3-phosphate => CDP-glycerol. CTP + sn-Glycerol 3-phosphate <=> Diphosphate + CDP-glycerol (R00856, EC 2.7.7.39). Catalysed by glycerol-3-phosphate cytidylyltransferase: DN745_18110.
  CDP-diacylglycerol => Phosphatidylglycerophosphate. CDP-diacylglycerol + sn-Glycerol 3-phosphate <=> CMP + Phosphatidylglycerophosphate (R01801, EC 2.7.8.5). Catalysed by CDP-diacylglycerol---glycerol-3-phosphate 3-phosphatidyltransferase: pgsA (DN745_11895).
  Phosphatidylglycerophosphate => Phosphatidylglycerol. Phosphatidylglycerophosphate + H2O <=> Phosphatidylglycerol + Orthophosphate (R02029, EC 3.1.3.27). Catalysed by phosphatidylglycerophosphatase A: DN745_08550.
  Phosphatidylglycerol => Cardiolipin. 2 Phosphatidylglycerol <=> Cardiolipin + Glycerol (R07390, EC 2.7.8.-). Catalysed by cardiolipin synthase A/B: DN745_09090.

Name of this pathway: Glycerophospholipid metabolism - Bradymonas sediminis
KEGG pathway bsed00564
Class: Metabolism > Lipid metabolism

[Modules complete in this genome]
  Phosphatidylethanolamine (PE) biosynthesis, PA => PS => PE (M00093)
